A KEGG organism pathway
Organism: Bacillus paralicheniformis (Prokaryotes > Bacteria > Bacilli > Bacillus)
Genes are placed on KEGG's reference pathway by orthology. The organism may not use every step.

## Reaction sequence 1 (genes listed for only part of it)
(1) D-Glucose 1-phosphate => UDP-glucose. UTP + D-Glucose 1-phosphate <=> Diphosphate + UDP-glucose (R00289, EC 2.7.7.9). Catalysed by UTP--glucose-1-phosphate uridylyltransferase: yngB (BaLi_c14170), gtaB (BaLi_c38150).
(2) UDP-glucose => Amylose. Reaction R00292. No gene is listed for this step.
(3) From the substrate of step 1: D-Glucose 1-phosphate => ADP-glucose. ATP + D-Glucose 1-phosphate <=> Diphosphate + ADP-glucose (R00948, EC 2.7.7.27). Catalysed by glucose-1-phosphate adenylyltransferase: glgD (BaLi_c33020), glgC (BaLi_c33030).
(4) ADP-glucose => Amylose. ADP-glucose + Amylose <=> ADP + Amylose (R02421, EC 2.4.1.21). Catalysed by starch synthase: glgA (BaLi_c33010).
(5) Amylose <=> Starch (R02110, EC 2.4.1.18). Catalysed by 1,4-alpha-glucan branching enzyme: glgB (BaLi_c33040).

## Reaction sequence 2
(1) Starch => D-Glucose 1-phosphate. Starch + Orthophosphate <=> Amylose + D-Glucose 1-phosphate (R02111, EC 2.4.1.1). Catalysed by glycogen phosphorylase: glgP (BaLi_c33000); pullulanase: amyX (BaLi_c32140).
(2) D-Glucose 1-phosphate <=> D-Glucose 6-phosphate (R08639, EC 5.4.2.2). Catalysed by phosphoglucomutase: pgcA (BaLi_c11020).

## Further reactions
  D-Glucose => D-Glucose 6-phosphate. ATP + D-Glucose <=> ADP + D-Glucose 6-phosphate (R00299, EC 2.7.1.2). Catalysed by glucokinase: glcK (BaLi_c27420).
  beta-D-Glucose 1-phosphate <=> D-Glucose 6-phosphate (R11310, EC 5.4.2.6). Catalysed by beta-phosphoglucomutase: pgcM (BaLi_c07540).
  D-Glucose 6-phosphate <=> D-Fructose 6-phosphate (R00771, EC 5.3.1.9). Catalysed by glucose-6-phosphate isomerase: pgi (BaLi_c33940).
  alpha,alpha'-Trehalose 6-phosphate => D-Glucose + D-Glucose 6-phosphate. H2O + alpha,alpha'-Trehalose 6-phosphate <=> D-Glucose + D-Glucose 6-phosphate (R00837, EC 3.2.1.122, 3.2.1.93). Catalysed by trehalose-6-phosphate hydrolase: treA (BaLi_c09000); maltose-6'-phosphate glucosidase: malA (BaLi_c09590).
  alpha,alpha-Trehalose => alpha,alpha'-Trehalose 6-phosphate. alpha,alpha-Trehalose + Protein N(pi)-phospho-L-histidine <=> alpha,alpha'-Trehalose 6-phosphate + Protein histidine (R02780, EC 2.7.1.201). Catalysed by sugar PTS system EIIA component: ypqE (BaLi_c24470); trehalose PTS system EIIBC or EIIBCA component: treP (BaLi_c08990).
  Cellobiose => D-Glucose. Cellobiose + H2O <=> 2 D-Glucose (R00306, EC 3.2.1.21). Catalysed by beta-glucosidase: BaLi_c36070.
  Cellobiose => 6-Phospho-beta-D-glucosyl-(1,4)-D-glucose. Protein N(pi)-phospho-L-histidine + Cellobiose <=> Protein histidine + 6-Phospho-beta-D-glucosyl-(1,4)-D-glucose (R11172, EC 2.7.1.205). Catalysed by cellobiose PTS system EIIA component: licA1 (BaLi_c03520), ydhN (BaLi_c26480), BaLi_c28590, licA2 (BaLi_c40960); cellobiose PTS system EIIB component: BaLi_c03510, BaLi_c25860, ydhM (BaLi_c26490), BaLi_c28610, licB (BaLi_c40980); cellobiose PTS system EIIC component: licC1 (BaLi_c03530), BaLi_c25850, ydhO (BaLi_c26470), BaLi_c28600, licC2 (BaLi_c40970), BaLi_c41650.
  6-Phospho-beta-D-glucosyl-(1,4)-D-glucose => D-Glucose 6-phosphate + D-Glucose. 6-Phospho-beta-D-glucosyl-(1,4)-D-glucose + H2O <=> D-Glucose + D-Glucose 6-phosphate (R00839, EC 3.2.1.86). Catalysed by 6-phospho-beta-glucosidase: licH1 (BaLi_c03540), BaLi_c28640, licH2 (BaLi_c40950); 6-phospho-beta-glucosidase: bglC (BaLi_c04030), gmuD1 (BaLi_c26460), BaLi_c28580, gmuD2 (BaLi_c41640), BaLi_c41910, bglH (BaLi_c42060).
  Cellulose => Cellodextrin. Cellulose + H2O <=> Cellulose + Cellodextrin (R11307, EC 3.2.1.4). Catalysed by endoglucanase: eglA (BaLi_c19140), celB (BaLi_c19160), eglS (BaLi_c21530).
  Cellodextrin => Cellobiose + D-Glucose. Cellodextrin + (n-2) H2O <=> (n-2) D-Glucose + Cellobiose (R02887, EC 3.2.1.21). Catalysed by beta-glucosidase: BaLi_c36070.
  Cellodextrin <=> Cellobiose (R11308, EC 3.2.1.4). Catalysed by endoglucanase: eglA, celB, eglS.
  Starch <=> Dextrin + Maltose (R02112, EC 3.2.1.1, 3.2.1.133). Catalysed by alpha-amylase: amyL (BaLi_c07450); cyclomaltodextrinase / maltogenic alpha-amylase / neopullulanase: mdxD (BaLi_c07470).
  Maltose => D-Glucose. Maltose + H2O <=> 2 D-Glucose (R00028, EC 3.2.1.20). Catalysed by alpha-glucosidase: BaLi_c21830, yugT (BaLi_c33820).
  Maltose => D-Glucose + beta-D-Glucose 1-phosphate. Maltose + Orthophosphate <=> D-Glucose + beta-D-Glucose 1-phosphate (R01555, EC 2.4.1.8). Catalysed by maltose phosphorylase: malK1 (BaLi_c07520).
  Maltose => Maltose 6'-phosphate. Protein N(pi)-phospho-L-histidine + Maltose <=> Protein histidine + Maltose 6'-phosphate (R04111, EC 2.7.1.208). Catalysed by alpha-glucoside PTS system EIICB component: malP (BaLi_c09610); sugar PTS system EIIA component: ypqE.
  Maltose 6'-phosphate => D-Glucose + D-Glucose 6-phosphate. H2O + Maltose 6'-phosphate <=> D-Glucose + D-Glucose 6-phosphate (R00838, EC 3.2.1.122). Catalysed by maltose-6'-phosphate glucosidase: malA.
  Dextrin => D-Glucose. Dextrin + H2O <=> D-Glucose + Dextrin (R01791, EC 3.2.1.10). Catalysed by oligo-1,6-glucosidase: malL (BaLi_c07530).
  Cyclomaltodextrin => Maltodextrin. Cyclomaltodextrin + H2O <=> Maltodextrin (R03122, EC 3.2.1.54). Catalysed by cyclomaltodextrinase / maltogenic alpha-amylase / neopullulanase: mdxD.
  Maltodextrin => Maltose. Maltodextrin + H2O <=> Maltose (R11262, EC 3.2.1.1, 3.2.1.133). Catalysed by alpha-amylase: amyL; cyclomaltodextrinase / maltogenic alpha-amylase / neopullulanase: mdxD.
  Sucrose => D-Glucose + D-Fructose. Sucrose + H2O <=> D-Fructose + D-Glucose (R00801, EC 3.2.1.10, 3.2.1.20, 3.2.1.26). Catalysed by oligo-1,6-glucosidase: malL; alpha-glucosidase: BaLi_c21830, yugT; beta-fructofuranosidase: sacA (BaLi_c40300), fruA3 (BaLi_c41700).
  D-Fructose => D-Fructose 6-phosphate. ATP + D-Fructose <=> ADP + D-Fructose 6-phosphate (R00760, EC 2.7.1.4). Catalysed by fructokinase: gmuE (BaLi_c35920).
  Sucrose => Sucrose 6-phosphate. Sucrose + Protein N(pi)-phospho-L-histidine <=> Sucrose 6-phosphate + Protein histidine (R00811, EC 2.7.1.211). Catalysed by sucrose PTS system EIIBCA or EIIBC component: ybbF (BaLi_c02100), sacX (BaLi_c09460), sacP (BaLi_c40310).
  Sucrose 6-phosphate => D-Fructose + D-Glucose 6-phosphate. Sucrose 6-phosphate + H2O <=> D-Fructose + D-Glucose 6-phosphate (R03921, EC 3.2.1.26). Catalysed by beta-fructofuranosidase: sacA, fruA3.
  Isomaltose => D-Glucose. Isomaltose + H2O <=> alpha-D-Glucose + D-Glucose (R01718, EC 3.2.1.10). Catalysed by oligo-1,6-glucosidase: malL.
  Sucrose => Levan + D-Glucose. D-Glucose + Levan <=> Sucrose + Levan (R05140, EC 2.4.1.10). Catalysed by levansucrase: sacB (BaLi_c37120).
  Levan <=> Levanbiose (R11311, EC 3.2.1.65). Catalysed by levanase: levB (BaLi_c37130).
  beta-D-Glucoside => D-Glucose. beta-D-Glucoside + H2O <=> D-Glucose + ROH (R03527, EC 3.2.1.21). Catalysed by beta-glucosidase: BaLi_c36070.

Name of this pathway: Starch and sucrose metabolism - Bacillus paralicheniformis
KEGG pathway blh00500
Class: Metabolism > Carbohydrate metabolism

## Modules complete in this genome
  Glycogen biosynthesis, glucose-1P => glycogen/starch (M00854)
